Organism: Thalassarche chlororhynchos. Proteins placed by automatic annotation (unreviewed entries).

Sub-pathway: phosphatidylglycerol from CDP-diacylglycerol
Step 1 of 2: CDP-diacylglycerol--glycerol-3-phosphate 1-phosphatidyltransferase (EC 2.7.8.5). Genes: Pgs1 (THACHL_R04564, A0A7L3JET7)
  a CDP-1,2-diacyl-sn-glycerol + sn-glycerol 3-phosphate = a 1,2-diacyl-sn-glycero-3-phospho-(1'-sn-glycero-3'-phosphate) + CMP + H(+) [RHEA:12593]

Pathway: phosphatidylglycerol biosynthesis (phospholipid metabolism) in Thalassarche chlororhynchos.
